EMBL GEMs Adhaeribacter aquaticus DSM 16391: Starch and sucrose metabolism
Organism: Adhaeribacter aquaticus DSM 16391
3 reactions and 3 genes.
The model file names no subsystems; reactions are grouped by the subsystem or pathway that their identifiers have in BiGG, VMH, KEGG or MetaCyc, so a group may be only a fragment of its pathway.

reaction | equation | compartment | EC | gene rule | PMID
MALT: Alpha glucosidase | H2O + Maltose -> 2 D-Glucose | cytosol | 3.2.1.20 | WP_026464970.1 | -
MPL: Maltose phosphorylase | Maltose + Phosphate -> D-Glucose + Beta D Glucose 1 phosphate | cytosol | 2.4.1.8 | WP_026461554.1 | -
TREHe: Alpha,alpha-trehalase | H2O + Trehalose -> 2 D-Glucose | extracellular space | 3.2.1.28 | WP_026462702.1 | -